KDO(2)-lipid A biosynthesis in Vreelandella zhuhanensis

Class: Glycolipid biosynthesis. Proteins placed by automatic annotation (unreviewed entries).

Sub-pathway: KDO(2)-lipid A from CMP-3-deoxy-D-manno-octulosonate and lipid IV(A)
Step 3 of 4: Kdo2-lipid IVA acyltransferase (EC 2.3.1.241). Genes: lpxL (GPM19_13780, A0A7X3KSE1)
  an alpha-Kdo-(2->4)-alpha-Kdo-(2->6)-lipid IVA + a fatty acyl-[ACP] = an alpha-Kdo-(2->4)-alpha-Kdo-(2->6)-(acyl)-lipid IVA + holo-[ACP] [RHEA:69396]

Not placed at a step:
Other members. Genes: acpP (GPM19_00940, A0A7X3GZF7)
